Vesicle trafficking > post-Golgi trafficking > coat protein recruiting > ARF-GTPase activation > class II ARF-GAP protein
Marchantia polymorpha, MapMan bin assignment (PLAZA 5.0)

Identifier: 22.3.2.3.2
Parent bin: Vesicle trafficking > post-Golgi trafficking > coat protein recruiting > ARF-GTPase activation

Genes assigned to this bin (3):
- Mapoly0041s0037
- Mapoly0063s0097
- Mapoly0088s0018
